Pathway: Carbapenem biosynthesis - Sphingobacterium sp. DR205
KEGG pathway spdr00332
Organism: Sphingobacterium sp. DR205 (Prokaryotes > Bacteria > Bacteroidota > Sphingobacterium)
Projected from a reference pathway through KEGG orthologs, so not all of it need apply to this organism.
Class: Metabolism > Biosynthesis of other secondary metabolites

[Reactions]
  L-Glutamate => L-Glutamyl 5-phosphate. ATP + L-Glutamate <=> ADP + L-Glutamyl 5-phosphate (R00239, EC 2.7.2.11). Catalysed by glutamate 5-kinase: proB (G6053_03380).
  L-Glutamyl 5-phosphate => L-Glutamate 5-semialdehyde. L-Glutamate 5-semialdehyde + Orthophosphate + NADP+ <=> L-Glutamyl 5-phosphate + NADPH + H+ (R03313, EC 1.2.1.41). Catalysed by glutamate-5-semialdehyde dehydrogenase: G6053_03385.
